Bacterial invasion of epithelial cells - Puccinia graminis
KEGG pathway pgr05100
Organism: Puccinia graminis (Eukaryotes > Fungi > Basidiomycetes > Pucciniomycetes)
Derived from the reference map by orthology, which does not show that the pathway is active here.
Class: Human Diseases > Infectious disease: bacterial

[Interactions and regulation (reference wiring, genes placed by orthology)]
* PGTG_00959 [WASL] activates PGTG_02218 [ACTR2] group (PGTG_02218 [ACTR2], PGTG_08949 [ACTR3], PGTG_04942 [ARPC5], PGTG_09132 [ARPC4], PGTG_04336 [ARPC3], PGTG_02224 [ARPC1A_B], PGTG_10704 [ARPC2]).

[Genes]
* PGTG_07957: Ras-like C3 botulinum toxin substrate 1 [K04392]
* PGTG_00959: hypothetical protein [K23612]
* PGTG_02218: actin-like protein 2 [K17260]
* PGTG_08949: actin-like protein 3 [K18584]
* PGTG_02224: hypothetical protein [K05757]
* PGTG_10704: hypothetical protein [K05758]
* PGTG_04336: hypothetical protein [K05756]
* PGTG_09132: actin-like protein 2/3 complex subunit 4 [K05755]
* PGTG_04942: hypothetical protein [K05754]
* PGTG_15292: septin like spn2 [K16938]
* PGTG_04104: clathrin, heavy polypeptide [K04646]
* PGTG_11441: hypothetical protein [K05760]
* PGTG_01707: hypothetical protein [K13728]
* PGTG_02944: hypothetical protein [K12366]
